Tepidimonas_charontis (FreilichLab/Supplementary_methanogenesis): D-Glutamine and D-glutamate metabolism
Organism: Tepidimonas charontis
4 reactions and 3 genes.
The model file names no subsystems; reactions are grouped by the subsystem or pathway that their identifiers have in BiGG, VMH, KEGG or MetaCyc, so a group may be only a fragment of its pathway.

1. UDP-N-acetylmuramate:L-alanine ligase (ADP-forming) (rxn02286_c0), EC 6.3.2.8
   ATP + L-Alanine + UDP-MurNAc → H+ + Phosphate + UDP-N-acetylmuramoyl-L-alanine + ADP  (cytosol_0)

2. UDP-N-acetylmuramoyl-L-alanine:D-glutamate ligase(ADP-forming) (rxn02008_c0), EC 6.3.2.9
   ATP + UDP-N-acetylmuramoyl-L-alanine + D-Glutamate → H+ + UDP-N-acetylmuramoyl-L-alanyl-D-glutamate + Phosphate + ADP  (cytosol_0)

3. glutamate racemase (rxn00193_c0), EC 5.1.1.3
   L-Glutamate ⇌ D-Glutamate  (cytosol_0)
   Genes: fig_6666666_941700_peg_542 or fig_6666666_941700_peg_802

4. D glutamate hydro lyase cyclizing 5 oxo D proline forming (rxn01157_c0), EC 4.2.1.48
   D-Glutamate ⇌ H2O + 5-Oxo-D-proline  (cytosol_0)
   Genes: fig_6666666_941700_peg_981

Genes: fig_6666666_941700_peg_542, fig_6666666_941700_peg_802, fig_6666666_941700_peg_981